Organism: Capsella grandiflora
Source: PlantRegMap
Method: promoter scan with the factor's binding motif, no further support

Genes with the motif in their promoter (1252):
Cagra.0001s0002, Cagra.0001s0021, Cagra.0003s0015, Cagra.0003s0018, Cagra.0003s0028, Cagra.0003s0031, Cagra.0003s0040, Cagra.0004s0008, Cagra.0004s0016, Cagra.0005s0007, Cagra.0005s0008, Cagra.0007s0018, Cagra.0007s0022, Cagra.0007s0064, Cagra.0007s0067, Cagra.0007s0078, Cagra.0013s0004, Cagra.0026s0006, Cagra.0026s0017, Cagra.0026s0037, Cagra.0026s0049, Cagra.0026s0053, Cagra.0026s0055, Cagra.0049s0001, Cagra.0050s0026,
Cagra.0050s0074, Cagra.0050s0075, Cagra.0050s0084, Cagra.0050s0100, Cagra.0050s0122, Cagra.0050s0124, Cagra.0050s0125, Cagra.0053s0004, Cagra.0053s0026, Cagra.0056s0007, Cagra.0062s0010, Cagra.0062s0028, Cagra.0068s0013, Cagra.0069s0006, Cagra.0080s0002, Cagra.0084s0075, Cagra.0084s0076, Cagra.0084s0083, Cagra.0086s0017, Cagra.0096s0007, Cagra.0096s0046, Cagra.0096s0077, Cagra.0096s0087, Cagra.0104s0019, Cagra.0110s0009,
Cagra.0110s0010, Cagra.0114s0023, Cagra.0114s0026, Cagra.0114s0032, Cagra.0114s0054, Cagra.0114s0067, Cagra.0114s0076, Cagra.0117s0006, Cagra.0120s0002, Cagra.0133s0018, Cagra.0133s0043, Cagra.0133s0056, Cagra.0133s0096, Cagra.0133s0097, Cagra.0134s0005, Cagra.0147s0029, Cagra.0147s0062, Cagra.0154s0003, Cagra.0154s0005, Cagra.0154s0011, Cagra.0154s0013, Cagra.0154s0017, Cagra.0154s0037, Cagra.0157s0007, Cagra.0157s0013,
Cagra.0160s0007, Cagra.0173s0006, Cagra.0179s0014, Cagra.0179s0015, Cagra.0179s0032, Cagra.0202s0061, Cagra.0202s0062, Cagra.0216s0044, Cagra.0218s0002, Cagra.0218s0008, Cagra.0228s0015, Cagra.0228s0017, Cagra.0228s0043, Cagra.0228s0048, Cagra.0239s0008, Cagra.0239s0014, Cagra.0239s0015, Cagra.0239s0019, Cagra.0239s0020, Cagra.0239s0032, Cagra.0239s0065, Cagra.0244s0009, Cagra.0248s0013, Cagra.0248s0016, Cagra.0248s0021,
Cagra.0248s0050, Cagra.0248s0086, Cagra.0248s0111, Cagra.0255s0012, Cagra.0255s0013, Cagra.0255s0016, Cagra.0255s0029, Cagra.0255s0037, Cagra.0255s0039, Cagra.0255s0042, Cagra.0259s0003, Cagra.0268s0017, Cagra.0268s0018, Cagra.0268s0019, Cagra.0277s0029, Cagra.0278s0001, Cagra.0301s0002, Cagra.0301s0024, Cagra.0301s0040, Cagra.0301s0069, Cagra.0301s0075, Cagra.0301s0078, Cagra.0301s0093, Cagra.0301s0094, Cagra.0301s0105,
Cagra.0316s0003, Cagra.0316s0018, Cagra.0316s0023, Cagra.0316s0041, Cagra.0316s0049, Cagra.0327s0005, Cagra.0327s0007, Cagra.0334s0005, Cagra.0334s0006, Cagra.0334s0017, Cagra.0334s0022, Cagra.0338s0001, Cagra.0338s0017, Cagra.0342s0009, Cagra.0342s0030, Cagra.0342s0033, Cagra.0342s0041, Cagra.0342s0044, Cagra.0342s0058, Cagra.0345s0004, Cagra.0345s0008, Cagra.0352s0003, Cagra.0352s0021, Cagra.0352s0034, Cagra.0352s0037,
Cagra.0363s0001, Cagra.0380s0005, Cagra.0380s0006, Cagra.0380s0021, Cagra.0380s0030, Cagra.0380s0047, Cagra.0380s0083, Cagra.0381s0013, Cagra.0389s0012, Cagra.0402s0022, Cagra.0402s0050, Cagra.0404s0013, Cagra.0406s0003, Cagra.0407s0002, Cagra.0407s0009, Cagra.0410s0004, Cagra.0410s0005, Cagra.0410s0014, Cagra.0418s0001, Cagra.0418s0008, Cagra.0430s0003, Cagra.0430s0021, Cagra.0430s0036, Cagra.0434s0014, Cagra.0434s0045,
Cagra.0434s0050, Cagra.0434s0051, Cagra.0434s0063, Cagra.0448s0056, Cagra.0450s0014, Cagra.0450s0018, Cagra.0450s0025, Cagra.0454s0002, Cagra.0456s0004, Cagra.0483s0027, Cagra.0483s0050, Cagra.0483s0052, Cagra.0483s0071, Cagra.0483s0077, Cagra.0483s0081, Cagra.0483s0084, Cagra.0483s0087, Cagra.0484s0001, Cagra.0495s0010, Cagra.0495s0029, Cagra.0495s0030, Cagra.0495s0038, Cagra.0495s0040, Cagra.0495s0064, Cagra.0531s0006,
Cagra.0531s0010, Cagra.0534s0024, Cagra.0534s0031, Cagra.0534s0044, Cagra.0534s0051, Cagra.0535s0005, Cagra.0541s0001, Cagra.0542s0011, Cagra.0549s0003, Cagra.0551s0011, Cagra.0551s0022, Cagra.0551s0028, Cagra.0551s0053, Cagra.0551s0068, Cagra.0558s0005, Cagra.0558s0016, Cagra.0566s0016, Cagra.0568s0013, Cagra.0568s0024, Cagra.0568s0040, Cagra.0568s0081, Cagra.0568s0095, Cagra.0568s0103, Cagra.0568s0126, Cagra.0568s0137,
Cagra.0568s0159, Cagra.0568s0171, Cagra.0568s0176, Cagra.0568s0183, Cagra.0568s0223, Cagra.0568s0224, Cagra.0569s0001, Cagra.0570s0005, Cagra.0570s0018, Cagra.0573s0001, Cagra.0578s0007, Cagra.0578s0018, Cagra.0578s0065, Cagra.0578s0066, Cagra.0578s0077, Cagra.0594s0008, Cagra.0596s0051, Cagra.0605s0031, Cagra.0605s0068, Cagra.0605s0072, Cagra.0605s0095, Cagra.0605s0096, Cagra.0608s0008, Cagra.0612s0040, Cagra.0612s0041,
Cagra.0612s0048, Cagra.0612s0093, Cagra.0612s0094, Cagra.0613s0014, Cagra.0618s0001, Cagra.0622s0003, Cagra.0628s0005, Cagra.0629s0019, Cagra.0650s0002, Cagra.0664s0009, Cagra.0664s0022, Cagra.0664s0029, Cagra.0664s0030, Cagra.0664s0059, Cagra.0664s0064, Cagra.0664s0070, Cagra.0664s0071, Cagra.0664s0078, Cagra.0666s0021, Cagra.0684s0041, Cagra.0686s0026, Cagra.0686s0028, Cagra.0690s0009, Cagra.0690s0011, Cagra.0690s0018,
Cagra.0690s0029, Cagra.0690s0034, Cagra.0690s0047, Cagra.0690s0054, Cagra.0698s0016, Cagra.0698s0021, Cagra.0701s0019, Cagra.0701s0030, Cagra.0701s0031, Cagra.0706s0004, Cagra.0712s0005, Cagra.0712s0040, Cagra.0716s0025, Cagra.0716s0041, Cagra.0716s0042, Cagra.0716s0046, Cagra.0716s0053, Cagra.0716s0062, Cagra.0726s0001, Cagra.0745s0001, Cagra.0751s0033, Cagra.0764s0007, Cagra.0779s0007, Cagra.0796s0003, Cagra.0796s0004,
Cagra.0799s0031, Cagra.0799s0035, Cagra.0799s0065, Cagra.0799s0067, Cagra.0799s0073, Cagra.0799s0085, Cagra.0807s0029, Cagra.0808s0016, Cagra.0812s0012, Cagra.0824s0053, Cagra.0824s0062, Cagra.0824s0063, Cagra.0824s0085, Cagra.0824s0086, Cagra.0824s0103, Cagra.0824s0121, Cagra.0824s0129, Cagra.0834s0019, Cagra.0834s0050, Cagra.0834s0054, Cagra.0844s0003, Cagra.0846s0003, Cagra.0846s0005, Cagra.0860s0013, Cagra.0876s0021,
Cagra.0878s0004, Cagra.0878s0016, Cagra.0887s0006, Cagra.0888s0015, Cagra.0891s0049, Cagra.0891s0071, Cagra.0891s0072, Cagra.0891s0080, Cagra.0894s0010, Cagra.0897s0004, Cagra.0897s0005, Cagra.0897s0007, Cagra.0897s0018, Cagra.0897s0019, Cagra.0897s0020, Cagra.0897s0050, Cagra.0897s0063, Cagra.0897s0093, Cagra.0906s0013, Cagra.0906s0020, Cagra.0906s0026, Cagra.0906s0028, Cagra.0909s0007, Cagra.0917s0004, Cagra.0917s0013,
Cagra.0917s0022, Cagra.0917s0029, Cagra.0917s0050, Cagra.0917s0052, Cagra.0917s0065, Cagra.0917s0071, Cagra.0922s0008, Cagra.0925s0002, Cagra.0925s0017, Cagra.0925s0024, Cagra.0925s0025, Cagra.0925s0026, Cagra.0925s0032, Cagra.0925s0050, Cagra.0926s0013, Cagra.0926s0047, Cagra.0926s0050, Cagra.0926s0052, Cagra.0926s0065, Cagra.0932s0005, Cagra.0946s0007, Cagra.0946s0008, Cagra.0946s0023, Cagra.0959s0001, Cagra.0964s0004,
Cagra.0993s0009, Cagra.0993s0015, Cagra.0993s0028, Cagra.0993s0037, Cagra.0993s0042, Cagra.0993s0043, Cagra.0993s0083, Cagra.0993s0099, Cagra.1004s0008, Cagra.1013s0026, Cagra.10266s0001, Cagra.10290s0001, Cagra.10304s0006, Cagra.10304s0007, Cagra.10347s0001, Cagra.1036s0004, Cagra.1036s0056, Cagra.10427s0013, Cagra.10427s0022, Cagra.10427s0026, Cagra.10427s0039, Cagra.1043s0028, Cagra.10445s0011, Cagra.10510s0012, Cagra.1062s0013,
Cagra.1062s0014, Cagra.10726s0002, Cagra.10726s0016, Cagra.1080s0004, Cagra.10834s0002, Cagra.10840s0009, Cagra.1085s0005, Cagra.1085s0031, Cagra.1085s0083, Cagra.10922s0001, Cagra.11075s0001, Cagra.1110s0004, Cagra.1111s0004, Cagra.1111s0023, Cagra.1125s0012, Cagra.11305s0001, Cagra.11305s0002, Cagra.11315s0003, Cagra.1131s0002, Cagra.1131s0003, Cagra.1131s0023, Cagra.1131s0027, Cagra.1136s0016, Cagra.11386s0001, Cagra.11433s0001,
Cagra.1177s0001, Cagra.1189s0029, Cagra.11928s0002, Cagra.1194s0004, Cagra.1194s0018, Cagra.1194s0024, Cagra.1194s0025, Cagra.1194s0027, Cagra.1194s0029, Cagra.1194s0040, Cagra.1194s0043, Cagra.1194s0045, Cagra.1194s0063, Cagra.1195s0019, Cagra.1195s0020, Cagra.12043s0001, Cagra.1206s0002, Cagra.1209s0005, Cagra.1209s0013, Cagra.12113s0005, Cagra.12114s0001, Cagra.1211s0003, Cagra.1216s0007, Cagra.12188s0001, Cagra.12206s0001,
Cagra.1225s0046, Cagra.1225s0049, Cagra.1225s0063, Cagra.1225s0077, Cagra.1225s0078, Cagra.1225s0099, Cagra.1225s0112, Cagra.1226s0062, Cagra.1226s0071, Cagra.1226s0106, Cagra.12328s0001, Cagra.1232s0006, Cagra.12385s0009, Cagra.12398s0003, Cagra.12401s0001, Cagra.12428s0010, Cagra.12458s0001, Cagra.12518s0001, Cagra.12588s0001, Cagra.12609s0004, Cagra.1261s0005, Cagra.1261s0007, Cagra.1261s0013, Cagra.1261s0019, Cagra.1262s0023,
Cagra.1268s0005, Cagra.1268s0006, Cagra.1268s0007, Cagra.1268s0018, Cagra.12696s0003, Cagra.1269s0002, Cagra.12801s0002, Cagra.12977s0001, Cagra.13025s0002, Cagra.1305s0019, Cagra.1305s0032, Cagra.1305s0033, Cagra.13099s0001, Cagra.1310s0014, Cagra.1310s0015, Cagra.13153s0001, Cagra.1317s0027, Cagra.1317s0036, Cagra.1317s0052, Cagra.1317s0057, Cagra.1317s0075, Cagra.13237s0001, Cagra.13359s0001, Cagra.13365s0007, Cagra.1336s0001,
Cagra.13574s0001, Cagra.13596s0005, Cagra.1360s0002, Cagra.1361s0035, Cagra.1361s0036, Cagra.1361s0042, Cagra.1361s0049, Cagra.1361s0070, Cagra.1364s0008, Cagra.1365s0004, Cagra.1365s0020, Cagra.1365s0064, Cagra.1365s0092, Cagra.1365s0109, Cagra.1365s0110, Cagra.1365s0111, Cagra.1365s0126, Cagra.1367s0001, Cagra.1372s0005, Cagra.13766s0001, Cagra.13768s0010, Cagra.13780s0001, Cagra.1378s0004, Cagra.1383s0012, Cagra.1383s0013,
Cagra.1383s0016, Cagra.1383s0017, Cagra.1383s0030, Cagra.1383s0066, Cagra.1383s0069, Cagra.13847s0002, Cagra.13897s0001, Cagra.1390s0002, Cagra.1390s0004, Cagra.1390s0005, Cagra.1390s0019, Cagra.1390s0020, Cagra.1390s0035, Cagra.1397s0001, Cagra.1398s0003, Cagra.1398s0028, Cagra.1398s0039, Cagra.1398s0040, Cagra.1399s0002, Cagra.14002s0008, Cagra.14026s0003, Cagra.1410s0002, Cagra.14132s0001, Cagra.1427s0004, Cagra.14341s0002,
Cagra.14421s0001, Cagra.1443s0018, Cagra.14503s0005, Cagra.1451s0013, Cagra.14571s0010, Cagra.14642s0001, Cagra.14921s0002, Cagra.14923s0001, Cagra.14982s0004, Cagra.14988s0001, Cagra.15017s0005, Cagra.15018s0005, Cagra.15036s0018, Cagra.15036s0042, Cagra.1504s0042, Cagra.1504s0052, Cagra.1504s0055, Cagra.1508s0016, Cagra.1508s0025, Cagra.1508s0030, Cagra.1508s0036, Cagra.1508s0064, Cagra.1508s0086, Cagra.1508s0104, Cagra.1508s0124,
Cagra.1508s0157, Cagra.1508s0158, Cagra.1511s0010, Cagra.15150s0003, Cagra.15150s0004, Cagra.1517s0002, Cagra.1517s0020, Cagra.1533s0003, Cagra.1535s0012, Cagra.1536s0011, Cagra.1560s0001, Cagra.1561s0029, Cagra.1561s0030, Cagra.1562s0030, Cagra.1562s0031, Cagra.1562s0035, Cagra.15650s0001, Cagra.1582s0014, Cagra.15853s0001, Cagra.15876s0001, Cagra.1587s0001, Cagra.1595s0012, Cagra.16111s0009, Cagra.16192s0001, Cagra.1619s0001,
Cagra.1619s0002, Cagra.1626s0004, Cagra.1626s0015, Cagra.1626s0016, Cagra.1626s0027, Cagra.1626s0049, Cagra.1629s0072, Cagra.1632s0011, Cagra.1636s0007, Cagra.1642s0077, Cagra.16435s0014, Cagra.16435s0015, Cagra.16484s0001, Cagra.1655s0010, Cagra.1655s0023, Cagra.1655s0037, Cagra.1655s0044, Cagra.1655s0046, Cagra.1655s0047, Cagra.1655s0063, Cagra.1655s0065, Cagra.1657s0003, Cagra.16581s0001, Cagra.1658s0009, Cagra.1659s0006,
Cagra.16629s0001, Cagra.16662s0001, Cagra.16662s0002, Cagra.16701s0001, Cagra.1670s0007, Cagra.1670s0033, Cagra.1671s0003, Cagra.1671s0005, Cagra.1671s0009, Cagra.1671s0051, Cagra.1671s0078, Cagra.1671s0082, Cagra.1671s0083, Cagra.1671s0106, Cagra.1671s0112, Cagra.1671s0151, Cagra.1671s0179, Cagra.1671s0182, Cagra.1671s0195, Cagra.1671s0237, Cagra.1671s0316, Cagra.1671s0332, Cagra.1671s0338, Cagra.1671s0339, Cagra.1671s0384,
Cagra.1671s0402, Cagra.1671s0403, Cagra.1671s0404, Cagra.1681s0004, Cagra.1681s0044, Cagra.1695s0024, Cagra.1696s0021, Cagra.1696s0030, Cagra.1696s0046, Cagra.1714s0011, Cagra.17151s0001, Cagra.17175s0002, Cagra.1718s0018, Cagra.17208s0001, Cagra.1725s0015, Cagra.1725s0035, Cagra.1725s0040, Cagra.1725s0047, Cagra.1725s0074, Cagra.1725s0075, Cagra.1725s0089, Cagra.1725s0130, Cagra.1725s0133, Cagra.17308s0002, Cagra.17308s0005,
Cagra.17341s0002, Cagra.1735s0008, Cagra.1742s0008, Cagra.1742s0021, Cagra.1742s0030, Cagra.1744s0010, Cagra.1744s0014, Cagra.17470s0001, Cagra.1757s0009, Cagra.1772s0017, Cagra.1772s0022, Cagra.1777s0034, Cagra.1777s0035, Cagra.17783s0001, Cagra.1787s0003, Cagra.17944s0004, Cagra.18069s0001, Cagra.18107s0001, Cagra.18121s0005, Cagra.1822s0011, Cagra.1822s0013, Cagra.1822s0041, Cagra.1822s0044, Cagra.1822s0073, Cagra.1822s0083,
Cagra.1826s0001, Cagra.1838s0013, Cagra.1838s0018, Cagra.1838s0027, Cagra.1838s0028, Cagra.1838s0029, Cagra.18423s0001, Cagra.1850s0023, Cagra.1850s0024, Cagra.18565s0001, Cagra.1857s0002, Cagra.1884s0012, Cagra.1890s0002, Cagra.1891s0017, Cagra.1891s0021, Cagra.1891s0026, Cagra.19062s0002, Cagra.1912s0011, Cagra.1917s0011, Cagra.1917s0017, Cagra.1945s0004, Cagra.1952s0008, Cagra.1952s0018, Cagra.1952s0023, Cagra.1952s0026,
Cagra.19572s0003, Cagra.19572s0004, Cagra.1961s0001, Cagra.1961s0017, Cagra.1961s0054, Cagra.1961s0082, Cagra.1961s0088, Cagra.1961s0093, Cagra.1961s0096, Cagra.1968s0010, Cagra.1968s0011, Cagra.1968s0030, Cagra.1968s0045, Cagra.1968s0086, Cagra.1968s0100, Cagra.1968s0121, Cagra.1968s0129, Cagra.1968s0130, Cagra.1968s0137, Cagra.1968s0143, Cagra.1972s0003, Cagra.1981s0041, Cagra.1986s0006, Cagra.2007s0006, Cagra.2007s0037,
Cagra.2007s0041, Cagra.2007s0053, Cagra.20132s0006, Cagra.2021s0006, Cagra.20454s0001, Cagra.20532s0001, Cagra.20534s0001, Cagra.20583s0001, Cagra.20595s0001, Cagra.20753s0001, Cagra.20852s0001, Cagra.2097s0002, Cagra.2097s0018, Cagra.2098s0014, Cagra.2098s0015, Cagra.2098s0037, Cagra.2098s0046, Cagra.2098s0062, Cagra.2117s0004, Cagra.2117s0013, Cagra.2117s0026, Cagra.2117s0030, Cagra.2117s0033, Cagra.2117s0038, Cagra.2117s0050,
Cagra.2117s0051, Cagra.2129s0007, Cagra.21548s0004, Cagra.21579s0001, Cagra.21612s0001, Cagra.2171s0011, Cagra.2174s0003, Cagra.2175s0002, Cagra.2175s0019, Cagra.2175s0032, Cagra.2179s0030, Cagra.2179s0052, Cagra.2179s0053, Cagra.2197s0005, Cagra.2197s0025, Cagra.2197s0026, Cagra.2197s0043, Cagra.21986s0006, Cagra.22019s0001, Cagra.2230s0003, Cagra.2230s0007, Cagra.2231s0006, Cagra.2231s0022, Cagra.2233s0002, Cagra.2235s0017,
Cagra.2235s0027, Cagra.2235s0034, Cagra.2235s0036, Cagra.2236s0032, Cagra.2236s0038, Cagra.2238s0001, Cagra.2238s0003, Cagra.2238s0027, Cagra.2238s0035, Cagra.2238s0039, Cagra.2238s0067, Cagra.2238s0068, Cagra.2240s0015, Cagra.2240s0034, Cagra.2240s0038, Cagra.2240s0039, Cagra.2240s0044, Cagra.2248s0025, Cagra.2248s0026, Cagra.2281s0017, Cagra.22929s0002, Cagra.23026s0001, Cagra.23063s0003, Cagra.2346s0013, Cagra.2346s0024,
Cagra.2350s0020, Cagra.2350s0054, Cagra.2350s0076, Cagra.2350s0081, Cagra.2350s0089, Cagra.2350s0092, Cagra.2350s0104, Cagra.2350s0106, Cagra.2369s0001, Cagra.23712s0001, Cagra.2374s0020, Cagra.2374s0032, Cagra.2374s0047, Cagra.2374s0048, Cagra.2374s0049, Cagra.2374s0055, Cagra.2374s0067, Cagra.2374s0070, Cagra.2381s0018, Cagra.2381s0019, Cagra.2383s0009, Cagra.23892s0001, Cagra.23981s0002, Cagra.2418s0022, Cagra.2428s0006,
Cagra.2428s0007, Cagra.24333s0002, Cagra.2438s0032, Cagra.2438s0044, Cagra.24523s0002, Cagra.2453s0002, Cagra.2453s0003, Cagra.2455s0001, Cagra.24647s0001, Cagra.24836s0001, Cagra.24908s0001, Cagra.2493s0001, Cagra.2494s0009, Cagra.2494s0011, Cagra.2494s0012, Cagra.2494s0016, Cagra.2495s0001, Cagra.2506s0003, Cagra.2515s0068, Cagra.2516s0028, Cagra.2519s0020, Cagra.2519s0025, Cagra.2519s0043, Cagra.25238s0001, Cagra.25489s0010,
Cagra.2564s0003, Cagra.2564s0022, Cagra.2564s0024, Cagra.2567s0002, Cagra.25738s0001, Cagra.25895s0002, Cagra.2611s0002, Cagra.2623s0001, Cagra.2623s0004, Cagra.2636s0001, Cagra.2636s0007, Cagra.2636s0008, Cagra.2637s0016, Cagra.2641s0016, Cagra.26484s0001, Cagra.2654s0001, Cagra.2654s0006, Cagra.26559s0001, Cagra.26726s0001, Cagra.2673s0001, Cagra.2675s0001, Cagra.2675s0008, Cagra.2692s0031, Cagra.27187s0001, Cagra.27189s0001,
Cagra.27502s0001, Cagra.2776s0009, Cagra.2776s0016, Cagra.2784s0004, Cagra.2795s0001, Cagra.28253s0001, Cagra.2836s0001, Cagra.2848s0067, Cagra.2848s0068, Cagra.2848s0069, Cagra.2849s0011, Cagra.2849s0012, Cagra.2849s0016, Cagra.2849s0017, Cagra.28728s0001, Cagra.28793s0001, Cagra.2882s0005, Cagra.2920s0011, Cagra.2925s0001, Cagra.2925s0005, Cagra.2925s0015, Cagra.2925s0029, Cagra.2961s0009, Cagra.2961s0014, Cagra.2961s0024,
Cagra.29644s0001, Cagra.2968s0009, Cagra.2968s0010, Cagra.2969s0007, Cagra.2969s0008, Cagra.2969s0009, Cagra.2991s0020, Cagra.29993s0001, Cagra.30013s0001, Cagra.30350s0001, Cagra.30490s0001, Cagra.3125s0009, Cagra.3132s0015, Cagra.3132s0024, Cagra.3132s0025, Cagra.3132s0027, Cagra.3134s0002, Cagra.3166s0010, Cagra.3166s0011, Cagra.3166s0035, Cagra.3181s0007, Cagra.3181s0014, Cagra.3181s0019, Cagra.3217s0004, Cagra.3264s0007,
Cagra.3267s0001, Cagra.3271s0001, Cagra.3271s0008, Cagra.3285s0001, Cagra.3308s0001, Cagra.3325s0008, Cagra.3346s0002, Cagra.3346s0013, Cagra.3346s0029, Cagra.3348s0005, Cagra.3348s0006, Cagra.3356s0060, Cagra.3371s0001, Cagra.3373s0021, Cagra.3373s0022, Cagra.3373s0042, Cagra.3373s0043, Cagra.3373s0051, Cagra.3373s0062, Cagra.3375s0003, Cagra.3388s0006, Cagra.3392s0016, Cagra.3392s0021, Cagra.3418s0008, Cagra.3418s0014,
Cagra.3434s0005, Cagra.3449s0005, Cagra.3467s0019, Cagra.3501s0002, Cagra.3501s0014, Cagra.3501s0051, Cagra.3501s0096, Cagra.3501s0112, Cagra.3501s0122, Cagra.3514s0019, Cagra.3517s0007, Cagra.3517s0012, Cagra.3517s0015, Cagra.3517s0022, Cagra.3517s0023, Cagra.3517s0049, Cagra.3519s0008, Cagra.3527s0003, Cagra.3527s0021, Cagra.3527s0061, Cagra.3534s0001, Cagra.3545s0004, Cagra.3553s0002, Cagra.3568s0005, Cagra.3631s0003,
Cagra.3631s0004, Cagra.3631s0018, Cagra.3641s0009, Cagra.3652s0002, Cagra.3678s0002, Cagra.3691s0001, Cagra.3696s0007, Cagra.3696s0012, Cagra.3706s0013, Cagra.3706s0024, Cagra.3706s0030, Cagra.3744s0005, Cagra.3744s0012, Cagra.3756s0012, Cagra.3782s0008, Cagra.3782s0015, Cagra.3790s0005, Cagra.3793s0013, Cagra.3793s0015, Cagra.3802s0010, Cagra.3807s0004, Cagra.3807s0047, Cagra.3807s0059, Cagra.3823s0019, Cagra.3823s0020,
Cagra.3834s0004, Cagra.3899s0001, Cagra.3924s0019, Cagra.3954s0005, Cagra.3954s0006, Cagra.3954s0032, Cagra.3957s0013, Cagra.3992s0001, Cagra.4003s0005, Cagra.4003s0036, Cagra.4006s0010, Cagra.4006s0014, Cagra.4006s0026, Cagra.4006s0038, Cagra.4031s0004, Cagra.4031s0021, Cagra.4031s0040, Cagra.4069s0004, Cagra.4082s0007, Cagra.4082s0011, Cagra.4082s0018, Cagra.4082s0030, Cagra.4082s0032, Cagra.4091s0018, Cagra.4093s0026,
Cagra.4093s0029, Cagra.4137s0006, Cagra.4138s0030, Cagra.4153s0005, Cagra.4190s0011, Cagra.4195s0008, Cagra.4205s0005, Cagra.4235s0006, Cagra.4239s0002, Cagra.4243s0021, Cagra.4247s0012, Cagra.4247s0018, Cagra.4273s0003, Cagra.4273s0006, Cagra.4273s0007, Cagra.4290s0015, Cagra.4290s0019, Cagra.4290s0021, Cagra.4326s0003, Cagra.4327s0006, Cagra.4331s0005, Cagra.4348s0013, Cagra.4354s0005, Cagra.4395s0031, Cagra.4395s0037,
Cagra.4395s0038, Cagra.4395s0044, Cagra.4395s0060, Cagra.4395s0063, Cagra.4395s0072, Cagra.4395s0073, Cagra.4395s0095, Cagra.4395s0096, Cagra.4395s0102, Cagra.4395s0129, Cagra.4395s0135, Cagra.4395s0157, Cagra.4395s0170, Cagra.4395s0190, Cagra.4395s0210, Cagra.4395s0225, Cagra.4396s0049, Cagra.4396s0053, Cagra.4396s0063, Cagra.4399s0017, Cagra.4399s0018, Cagra.4415s0001, Cagra.4440s0005, Cagra.4491s0011, Cagra.4622s0012,
Cagra.4669s0003, Cagra.4694s0003, Cagra.4701s0010, Cagra.4701s0011, Cagra.4701s0012, Cagra.4714s0002, Cagra.4727s0001, Cagra.4739s0004, Cagra.4808s0001, Cagra.4845s0006, Cagra.4849s0002, Cagra.4894s0020, Cagra.4909s0022, Cagra.4909s0025, Cagra.4909s0034, Cagra.4909s0046, Cagra.4909s0050, Cagra.4915s0001, Cagra.4936s0002, Cagra.5017s0006, Cagra.5058s0006, Cagra.5070s0010, Cagra.5118s0019, Cagra.5118s0027, Cagra.5118s0031,
Cagra.5118s0036, Cagra.5118s0037, Cagra.5118s0042, Cagra.5163s0005, Cagra.5224s0001, Cagra.5249s0001, Cagra.5249s0007, Cagra.5249s0027, Cagra.5253s0002, Cagra.5303s0001, Cagra.5323s0001, Cagra.5323s0004, Cagra.5323s0005, Cagra.5333s0001, Cagra.5346s0002, Cagra.5414s0004, Cagra.5414s0016, Cagra.5414s0017, Cagra.5414s0028, Cagra.5458s0001, Cagra.5458s0002, Cagra.5458s0003, Cagra.5494s0016, Cagra.5497s0023, Cagra.5518s0001,
Cagra.5527s0002, Cagra.5588s0017, Cagra.5597s0001, Cagra.5627s0001, Cagra.5641s0006, Cagra.5641s0028, Cagra.5641s0029, Cagra.5641s0030, Cagra.5646s0001, Cagra.5647s0021, Cagra.5647s0049, Cagra.5650s0001, Cagra.5650s0005, Cagra.5736s0001, Cagra.5770s0008, Cagra.5950s0006, Cagra.5954s0001, Cagra.5954s0010, Cagra.5996s0002, Cagra.6011s0024, Cagra.6013s0001, Cagra.6066s0005, Cagra.6133s0011, Cagra.6152s0005, Cagra.6160s0028,
Cagra.6197s0005, Cagra.6206s0001, Cagra.6251s0003, Cagra.6254s0042, Cagra.6254s0045, Cagra.6307s0006, Cagra.6396s0001, Cagra.6400s0002, Cagra.6400s0007, Cagra.6420s0004, Cagra.6456s0003, Cagra.6594s0020, Cagra.6617s0004, Cagra.6617s0008, Cagra.6624s0012, Cagra.6624s0019, Cagra.6652s0001, Cagra.6677s0011, Cagra.6777s0019, Cagra.6788s0006, Cagra.6788s0007, Cagra.6845s0054, Cagra.6925s0001, Cagra.6942s0033, Cagra.6943s0023,
Cagra.7053s0023, Cagra.7094s0011, Cagra.7094s0015, Cagra.7169s0002, Cagra.7250s0001, Cagra.7250s0002, Cagra.7309s0002, Cagra.7352s0007, Cagra.7423s0001, Cagra.7526s0027, Cagra.7534s0001, Cagra.7592s0001, Cagra.7607s0001, Cagra.7658s0002, Cagra.7690s0001, Cagra.7750s0001, Cagra.7786s0007, Cagra.7865s0004, Cagra.7865s0008, Cagra.7937s0002, Cagra.7974s0012, Cagra.7974s0013, Cagra.8005s0002, Cagra.8111s0002, Cagra.8248s0007,
Cagra.8284s0003, Cagra.8372s0011, Cagra.8372s0012, Cagra.8372s0014, Cagra.8444s0001, Cagra.8472s0002, Cagra.8477s0007, Cagra.8477s0009, Cagra.8632s0015, Cagra.8649s0003, Cagra.8658s0002, Cagra.8839s0001, Cagra.8839s0002, Cagra.8942s0001, Cagra.8996s0011, Cagra.9017s0004, Cagra.9128s0005, Cagra.9217s0020, Cagra.9217s0029, Cagra.9217s0032, Cagra.9415s0001, Cagra.9490s0006, Cagra.9566s0005, Cagra.9616s0005, Cagra.9757s0008,
Cagra.9785s0005, Cagra.9801s0005

Regulon: Cagra.2935s0012 targets
